16bestgem Nannochloropsis gaditana: S-methyl-5-thio-alpha-D-ribose 1-phosphate degradation I
Organism: Microchloropsis gaditana
4 reactions and 7 genes.

- S-methyl-5-thio-α-D-ribose 1-phosphate <=> S-methyl-5-thio-D-ribulose 1-phosphate in the cytosol. 5-Methylthio-5-deoxy-D-ribose-1-phosphate ketol-isomerase, encoded by (Naga_100310g4) or (Naga_100002g50).
- S-methyl-5-thio-D-ribulose 1-phosphate => 5-(methylsulfanyl)-2,3-dioxopentyl 1-phosphate + H2O in the cytosol. S-Methyl-5-thio-D-ribulose-1-phosphate hydro-lyase, encoded by Naga_100401g1.
- 1,2-dihydroxy-5-(methylsulfanyl)pent-1-en-3-one + dioxygen => H+ + 4-(methylsulfanyl)-2-oxobutanoate + formate in the cytosol. 1,2-dihydroxy-5-(methylthio)pent-1-en-3-one:oxygen oxidoreductase, encoded by (Naga_100401g1) or (Naga_100213g6).
- 2-oxoglutaramate + H2O => 2-oxoglutarate + ammonium in the cytosol. omega-amidase nit2, encoded by (Naga_101201g2) or (Naga_100900g3) or (Naga_100941g2).